EMBL GEMs Salinihabitans flavidus DSM 27842: Inorganic Ion Transport and Metabolism
Organism: Salinihabitans flavidus DSM 27842
36 reactions and 38 genes.
The model file names no subsystems; reactions are grouped by the subsystem or pathway that their identifiers have in BiGG, VMH, KEGG or MetaCyc, so a group may be only a fragment of its pathway.

reaction | equation | compartment | EC | gene rule | PMID
ASR: Arsenate reductase | Arsenate + 2 Reduced glutathione -> Arsenite + Oxidized glutathione + H2O | cytosol | 1.20.4.1 | WP_093115117.1 | -
CAt6pp: Calcium / sodium antiporter (1:1) | Calcium [cytosol] + Sodium [periplasm] <-> Sodium [cytosol] + Calcium [periplasm] | several | - | WP_093118043.1 or WP_093118373.1 | -
CD2tpp: Cadmium (+2) transport in via permease (no H+) | Cadmium [periplasm] -> Cadmium [cytosol] | several | - | WP_093120708.1 or WP_093120885.1 | -
CLt3_2pp: Chloride transport out via proton antiport (2:1) (periplasm) | H+ [cytosol] + 2 Chloride [periplasm] -> 2 Chloride [cytosol] + H+ [periplasm] | several | - | - | -
COBALT2tpp: Cobalt transport in via permease (no H+) | Co2+ [periplasm] -> Co2+ [cytosol] | several | - | WP_093117397.1 or WP_093120708.1 or WP_093120885.1 | -
CU1Opp: Cuprous Oxidase (Cu+1) | 4 Cu+ + 4 H+ + O2 -> 4 Cu2+ + 2 H2O | periplasm | 1.16.3 | WP_093120416.1 or WP_093120575.1 | -
CU2tpp: Copper transport in via permease (no H+) | Cu2+ [periplasm] -> Cu2+ [cytosol] | several | - | WP_093120708.1 or WP_093120885.1 | -
CU2abcpp: Copper (Cu+2) ABC transporter (periplasm) | ATP [cytosol] + Cu2+ [cytosol] + H2O [cytosol] -> ADP [cytosol] + H+ [cytosol] + Phosphate [cytosol] + Cu2+ [periplasm] | several | 3.6.3.4 | WP_093119966.1 | -
FDMO2: FMNH2-dependent monooxygenase (methanesulfonate) | Reduced FMN + Methanesulfonate + O2 -> Formaldehyde + FMN + H+ + H2O + Sulfite | cytosol | 1.14.14.5 | - | -
FE2abcpp: Iron (II) transport via ABC system (periplasm) | ATP [cytosol] + H2O [cytosol] + Fe2+ [periplasm] -> ADP [cytosol] + Fe2+ [cytosol] + H+ [cytosol] + Phosphate [cytosol] | several | - | WP_093115377.1 or WP_093120097.1 | -
FE2tpp: Iron (+2) transport in via permease (no H+) | Fe2+ [periplasm] -> Fe2+ [cytosol] | several | - | WP_093120708.1 or WP_093120885.1 | -
FEENTERabcpp: Fe-enterobactin transport via ABC system (periplasm) | ATP [cytosol] + H2O [cytosol] + Fe-enterobactin [periplasm] -> ADP [cytosol] + Fe-enterobactin [cytosol] + H+ [cytosol] + Phosphate [cytosol] | several | 3.6.3.34 | - | -
FEENTERR1: Fe-enterobactin reduction (Fe(III)-unloading) | FADH2 + 2 Fe-enterobactin -> 2 Enterochelin + FAD + 2 Fe2+ + 2 H+ | cytosol | - | - | -
FEENTERtex: Enterochelin transport (secretion periplasm) | Enterochelin [periplasm] + H+ [periplasm] -> H+ [cytosol] + Enterochelin [extracellular space] | several | - | WP_093120455.1 | -
FEROpp: Ferroxidase | 4 Fe2+ + 4 H+ + O2 -> 4 Fe3+ + 2 H2O | periplasm | 1.16.3.1 | WP_093120416.1 or WP_093120575.1 | -
FE3abcpp: Iron (III) transport via ABC system (periplasm to cytoplasm) | ATP [cytosol] + H2O [cytosol] + Fe3+ [periplasm] -> ADP [cytosol] + Fe3+ [cytosol] + H+ [cytosol] + Phosphate [cytosol] | several | 3.6.3.30 | WP_093114992.1 and WP_093117826.1 and WP_093120835.1 | -
MG2tpp: Magnesium (+2) transport in via diffusion | Magnesium [periplasm] -> Magnesium [cytosol] | several | - | WP_093117397.1 | -
MG2uabcpp: Magnesium (Mg+2) ABC transporter (ubtake, periplasm) | ATP [cytosol] + H2O [cytosol] + Magnesium [periplasm] -> ADP [cytosol] + H+ [cytosol] + Magnesium [cytosol] + Phosphate [cytosol] | several | 3.6.3.2 | WP_093114937.1 or WP_093116597.1 or WP_093120478.1 | -
MN2tpp: Manganese transport in via permease (no H+) | Mn2+ [periplasm] -> Mn2+ [cytosol] | several | - | WP_093120708.1 or WP_093120885.1 | -
MNabc_1: Manganese Mn2 transport via ABC system periplasm | ATP [cytosol] + H2O [cytosol] + Mn2+ [periplasm] -> ADP [cytosol] + H+ [cytosol] + Mn2+ [cytosol] + Phosphate [cytosol] | several | 3.6.3.35 | WP_093116665.1 and WP_093116667.1 and WP_093116758.1 and WP_093116760.1 | -
MOBDabcpp: Molybdate transport via ABC system (periplasm) | ATP [cytosol] + H2O [cytosol] + Molybdate [periplasm] -> ADP [cytosol] + H+ [cytosol] + Molybdate [cytosol] + Phosphate [cytosol] | several | 3.6.3.29 | WP_093117580.1 and WP_093117582.1 and WP_093117584.1 | -
NAt3pp: Sodium transport out via proton antiport (cytoplasm to periplasm) | Sodium [cytosol] + H+ [periplasm] -> H+ [cytosol] + Sodium [periplasm] | several | - | WP_093115449.1 or WP_093115781.1 or WP_093119602.1 or WP_093120520.1 | -
NH4tpp: Ammonia reversible transport (periplasm) | Ammonium [periplasm] <-> Ammonium [cytosol] | several | - | none (spontaneous) | -
NI2tpp: Nickel (+2) transport in via permease (no H+) | Nickel [periplasm] -> Nickel [cytosol] | several | - | WP_093117397.1 | -
O2tpp: O2 transport via diffusion (periplasm) | O2 [periplasm] <-> O2 [cytosol] | several | - | none (spontaneous) | -
SALCHS4FEabcpp: Salmochelin S4 Fe III transport via ABC system periplasm | ATP [cytosol] + H2O [cytosol] + Salmochelin-S4-Fe-III [periplasm] -> ADP [cytosol] + H+ [cytosol] + Phosphate [cytosol] + Salmochelin-S4-Fe-III [cytosol] | several | - | - | -
SALCHS4FER1: Salmochelin S4 Fe III reduction Fe III unloading | FADH2 + 2 Salmochelin-S4-Fe-III -> FAD + 2 Fe2+ + 2 H+ + 2 Salmochelin-S4 | cytosol | - | - | -
SALCHS4tex: Salmochelin S4 transport secretion periplasm | H+ [periplasm] + Salmochelin-S4 [periplasm] -> H+ [cytosol] + Salmochelin-S4 [extracellular space] | several | - | - | -
SO4t2pp: Sulfate transport in via proton symport (periplasm to cytoplasm) | H+ [periplasm] + Sulfate [periplasm] -> H+ [cytosol] + Sulfate [cytosol] | several | - | WP_093119474.1 | -
SULabcpp: Sulfate transport via ABC system (periplasm) | ATP [cytosol] + H2O [cytosol] + Sulfate [periplasm] -> ADP [cytosol] + H+ [cytosol] + Phosphate [cytosol] + Sulfate [cytosol] | several | 3.6.3.25 | WP_093117580.1 and WP_093117582.1 and WP_093117584.1 | -
ZN2tpp: Zinc transport in via permease (no H+) | Zinc [periplasm] -> Zinc [cytosol] | several | - | WP_093120708.1 or WP_093120885.1 | -
ZNabcpp: Zinc (Zn+2) transport via ABC system (periplasm) | ATP [cytosol] + H2O [cytosol] + Zinc [periplasm] -> ADP [cytosol] + H+ [cytosol] + Phosphate [cytosol] + Zinc [cytosol] | several | 3.6.3.5 | WP_093117336.1 and WP_093117340.1 and WP_093117404.1 | -
Kt2pp: Potassium transport in via proton symport (periplasm) | H+ [periplasm] + Potassium [periplasm] -> H+ [cytosol] + Potassium [cytosol] | several | - | WP_093115779.1 or WP_093115806.1 or (WP_093115803.1 and WP_093115806.1) | -
Kt3pp: Potassium transport out via proton antiport (periplasm) | Potassium [cytosol] + H+ [periplasm] -> H+ [cytosol] + Potassium [periplasm] | several | - | WP_093115781.1 or WP_093118874.1 or WP_093119602.1 | -
NO2t2rpp: Nitrite transport in via proton symport, reversible (periplasm) | H+ [periplasm] + Nitrite [periplasm] <-> H+ [cytosol] + Nitrite [cytosol] | several | - | WP_093116643.1 | -
NO3t7pp: Nitrate transport in via nitrite antiport (periplasm) | Nitrite [cytosol] + Nitrate [periplasm] -> Nitrate [cytosol] + Nitrite [periplasm] | several | - | - | -

Genes: WP_093115117.1, WP_093118043.1, WP_093118373.1, WP_093120708.1, WP_093120885.1, WP_093117397.1, WP_093120416.1, WP_093120575.1, WP_093119966.1, WP_093115377.1, WP_093120097.1, WP_093114992.1, WP_093117826.1, WP_093120835.1, WP_093120455.1, WP_093115779.1, WP_093115806.1, WP_093115803.1, WP_093115781.1, WP_093118874.1, WP_093119602.1, WP_093114937.1, WP_093116597.1, WP_093120478.1, WP_093116665.1, WP_093116667.1, WP_093116758.1, WP_093116760.1, WP_093117580.1, WP_093117582.1, WP_093117584.1, WP_093115449.1, WP_093120520.1, WP_093116643.1, WP_093119474.1, WP_093117336.1, WP_093117340.1, WP_093117404.1